A KEGG organism pathway
Organism: Metarhizium acridum (Eukaryotes > Fungi > Ascomycetes > Sordariomycetes)
Projected from a reference pathway through KEGG orthologs, so not all of it need apply to this organism.

Genes
* J3458_001790 (19245611): translation initiation factor 2 subunit 1 [K03237]
* SUI3_1 (19248183): translation initiation factor 2 subunit 2 [K03238]
* GCN3_3 (19253929): translation initiation factor eIF-2B subunit alpha [K03239]
* GCD6 (19248984): translation initiation factor eIF-2B subunit epsilon [K03240]
* GCD1 (19250068): translation initiation factor eIF-2B subunit gamma [K03241]
* GCD11 (19245333): translation initiation factor 2 subunit 3 [K03242]
* J3458_001433 (19246380): translation initiation factor eIF-2B subunit delta [K03680]
* GCD7_1 (19253553): translation initiation factor eIF-2B subunit beta [K03754]
* SSC1_1 (19245032): molecular chaperone DnaK [K04043]
* HSP60_2 (19253885): chaperonin GroEL [K04077; EC 5.6.1.7]
* HSP82 (19246265): molecular chaperone HtpG [K04079]
* pzh1_2 (19250524): serine/threonine-protein phosphatase PP1 catalytic subunit [K06269; EC 3.1.3.16]
* GLC7_1 (19252972): serine/threonine-protein phosphatase PP1 catalytic subunit [K06269; EC 3.1.3.16]
* TOR1 (19245862): serine/threonine-protein kinase mTOR [K07203; EC 2.7.11.1]
* KOG1_1 (19245180): regulatory associated protein of mTOR [K07204]
* J3458_003007 (19248063): glutathione-specific gamma-glutamylcyclotransferase [K07232; EC 4.3.2.7]
* LST8 (19245433): target of rapamycin complex subunit LST8 [K08266]
* atg8 (19253075): GABA(A) receptor-associated protein [K08341]
* PIM1_1 (19245652): ATP-dependent Lon protease [K08675; EC 3.4.21.53]
* TEL2 (19253128): telomere length regulation protein [K11137]
* GCN2_1 (19248226): eukaryotic translation initiation factor 2-alpha kinase 4 [K16196; EC 2.7.11.1]
* J3458_008783 (19246810): TELO2-interacting protein 1 [K20403]
* J3458_009194 (19251898): coiled-coil-helix-coiled-coil-helix domain-containing protein 2 [K22758]
* OMA1_1 (19244647): metalloendopeptidase OMA1, mitochondrial [K23010; EC 3.4.24.-]
* J3458_008999 (19252641): metalloendopeptidase OMA1, mitochondrial [K23010; EC 3.4.24.-]
* OMA1_2 (90962540): metalloendopeptidase OMA1, mitochondrial [K23010; EC 3.4.24.-]

The pathway described above: Integrated stress response (ISR) signaling pathway - Metarhizium acridum
KEGG pathway maw04156
Class: Cellular Processes > Cell growth and death
